Organism: Citrus clementina
Source: MapMan bin assignment (PLAZA 5.0)

Genes assigned to this bin (1):
- LOC18051273 (protein OSB2, chloroplastic)

MapMan bin: RNA biosynthesis > organelle machinery > RNA polymerase activities > plastid-encoded RNA polymerase (PEP) complex > regulatory co-factor components > component TAC9
Identifier: 15.6.1.2.3.3
Parent bin: RNA biosynthesis > organelle machinery > RNA polymerase activities > plastid-encoded RNA polymerase (PEP) complex > regulatory co-factor components
